# Chromatin organisation > post-translational histone modification > histone methylation > KDM1-type histone demethylase activities > histone demethylase (KDM1a/b/c)

Organism: Solanum lycopersicum
Source: MapMan bin assignment (MapMan store resource 539)

Genes assigned to this bin (4):
- LOC101261714 (protein FLOWERING LOCUS D-like)
- LOC101267859 (protein FLOWERING LOCUS D)
- Solyc07g063450
- Solyc07g063500

Identifier: 12.3.1.3.1
Parent bin: Chromatin organisation > post-translational histone modification > histone methylation > KDM1-type histone demethylase activities
